A KEGG organism pathway
Organism: Encephalitozoon cuniculi (Eukaryotes > Fungi > Fungi incertae sedis > Microsporidia)
The steps and any description are KEGG's general ones. This genome's genes are matched to them by orthology.

Genes:
  ECU10_0250: uncharacterized protein [K03010; EC 2.7.7.6]
  ECU03_0290: uncharacterized protein [K03006; EC 2.7.7.6]
  ECU06_0600: DNA-directed RNA polymerase II core subunit RPB3 [K03011]
  ECU05_0275: DNA-directed RNA polymerase II core subunit RPB11 [K03008]
  ECU08_0765: DNA-directed RNA polymerase II subunit RPB4 [K03012]
  ECU07_1750: DNA-directed RNA polymerase II subunit RPB7 [K03015]
  ECU11_1400: DNA-directed RNA polymerase II core subunit RPB9 [K03017]
  ECU11_0370: uncharacterized protein [K03021; EC 2.7.7.6]
  ECU07_0090: uncharacterized protein [K03018; EC 2.7.7.6]
  ECU11_0590: DNA-directed RNA polymerase core subunit RPC19 [K03020]
  ECU01_0600: DNA-directed RNA polymerase core subunit RPC40 [K03027]
  ECU10_0210: DNA-directed RNA polymerase III subunit C34 [K03025]
  ECU08_0650: uncharacterized protein [K03022]
  ECU03_0490: DNA-directed RNA polymerase III core subunit RPC11 [K03019]
  ECU03_0440: uncharacterized protein [K03002; EC 2.7.7.6]
  ECU04_1400: uncharacterized protein [K02999; EC 2.7.7.6]
  ECU08_1330: DNA-directed RNA polymerase I core subunit RPA12 [K03000]
  ECU07_0960: DNA-directed RNA polymerase subunit Rpb5 [K03013]
  ECU08_0320: uncharacterized protein [K03014]
  ECU07_0840: DNA-directed RNA polymerase subunit RPB8 [K03016]
  ECU10_1045: uncharacterized protein [K03009]
  ECU06_0320: DNA-directed RNA polymerase core subunit RPB10 [K03007]

Name of this pathway: RNA polymerase - Encephalitozoon cuniculi
KEGG pathway ecu03020
Class: Genetic Information Processing > Transcription
